Organism: Cucumis sativus L.
Source: MapMan bin assignment (PLAZA 5.0)

Genes assigned to this bin (1):
- CsaV3_3G046900

MapMan bin: RNA processing > organelle machinery > RNA modification > rRNA methylation > rRNA methyltransferase (CMAL)
Identifier: 16.11.3.2.1
Parent bin: RNA processing > organelle machinery > RNA modification > rRNA methylation
